Tetrahydrofolate interconversion in Vanderwaltozyma polyspora DSM 70294

Class: One-carbon metabolism. Proteins placed by automatic annotation (unreviewed entries).

Member: glycine hydroxymethyltransferase (EC 2.1.2.1). Genes: Kpol_1058p20 (A7TJQ4), Kpol_1035p36 (A7TKK1)
  (6R)-5,10-methylene-5,6,7,8-tetrahydrofolate + glycine + H2O = (6S)-5,6,7,8-tetrahydrofolate + L-serine [RHEA:15481]
Member: methylenetetrahydrofolate dehydrogenase (NADP(+)) (EC 1.5.1.5); methenyltetrahydrofolate cyclohydrolase (EC 3.5.4.9); formate--tetrahydrofolate ligase (EC 6.3.4.3). Genes: Kpol_1050p36 (A7TET3), Kpol_243p3 (A7TTB9)
  (6R)-5,10-methylene-5,6,7,8-tetrahydrofolate + NADP(+) = (6R)-5,10-methenyltetrahydrofolate + NADPH [RHEA:22812]
  (6R)-5,10-methenyltetrahydrofolate + H2O = (6R)-10-formyltetrahydrofolate + H(+) [RHEA:23700]
  (6S)-5,6,7,8-tetrahydrofolate + formate + ATP = (6R)-10-formyltetrahydrofolate + ADP + phosphate [RHEA:20221]
Other members. Genes: Kpol_1007p12 (A7TRT4), Kpol_223p6 (A7TTE9)
